Tetrahydrofolate interconversion in Haloarcula limicola

Class: One-carbon metabolism. Proteins placed by automatic annotation (unreviewed entries).

Member: glycine hydroxymethyltransferase (EC 2.1.2.1). Genes: glyA (KTS45_00960, A0A8J7Y6X2)
  (6R)-5,10-methylene-5,6,7,8-tetrahydrofolate + glycine + H2O = (6S)-5,6,7,8-tetrahydrofolate + L-serine [RHEA:15481]
Member: formate--tetrahydrofolate ligase (EC 6.3.4.3). Genes: fhs (KTS45_18525, A0A8J7YCN7)
  (6S)-5,6,7,8-tetrahydrofolate + formate + ATP = (6R)-10-formyltetrahydrofolate + ADP + phosphate [RHEA:20221]
Member: methenyltetrahydrofolate cyclohydrolase (EC 3.5.4.9); methylenetetrahydrofolate dehydrogenase (NADP(+)) (EC 1.5.1.5). Genes: folD (KTS45_00965, A0A8J7Y7M4), folD (KTS45_18555, A0A8J7Y8U4)
  (6R)-5,10-methenyltetrahydrofolate + H2O = (6R)-10-formyltetrahydrofolate + H(+) [RHEA:23700]
  (6R)-5,10-methylene-5,6,7,8-tetrahydrofolate + NADP(+) = (6R)-5,10-methenyltetrahydrofolate + NADPH [RHEA:22812]
Other members. Genes: KTS45_18450 (A0A8J7YCM2)
